Araha.2258s0017 targets
Arabidopsis halleri, PlantRegMap

Method: promoter motif matches that lie in conserved elements or pass the FunTFBS conservation filter

Targets with a motif in a conserved element (46):
Araha.0034s0002, Araha.0122s0001, Araha.10572s0003, Araha.1061s0014, Araha.11828s0007, Araha.12093s0003, Araha.1212s0001, Araha.12133s0001, Araha.12133s0002, Araha.12231s0002, Araha.12521s0004, Araha.13178s0002, Araha.13184s0003, Araha.13282s0005, Araha.1421s0012, Araha.14227s0013, Araha.1435s0012, Araha.14540s0003, Araha.17843s0002, Araha.17879s0001, Araha.19066s0003, Araha.1911s0001, Araha.1971s0010, Araha.23164s0004, Araha.25099s0005,
Araha.27238s0003, Araha.2878s0016, Araha.33049s0005, Araha.37115s0002, Araha.3837s0002, Araha.39079s0005, Araha.4056s0014, Araha.4194s0002, Araha.4229s0012, Araha.4249s0007, Araha.4249s0020, Araha.4416s0001, Araha.6007s0002, Araha.6262s0001, Araha.6262s0002, Araha.62897s0003, Araha.6834s0001, Araha.7400s0005, Araha.7517s0002, Araha.8947s0001, Araha.9462s0005
